Organism: Utricularia gibba
Source: MapMan bin assignment (PLAZA 5.0)

Component ALA (12):
unitig_22.g5539, unitig_8.g3216, unitig_899.g15488, unitig_62.g23754, unitig_88.g27590, unitig_746.g26851, unitig_62.g23708, unitig_747.g21368, unitig_32.g11477, unitig_746.g26850, unitig_736.g22742, unitig_26.g10276

Regulatory component ALIS (4):
unitig_0.g1589, unitig_37.g12194, unitig_46.g18491, unitig_748.g7611

MapMan bin: Solute transport > primary active transport > P-type ATPase superfamily > P4 family > phospholipid flippase complex
Identifier: 24.1.2.4.1
Parent bin: Solute transport > primary active transport > P-type ATPase superfamily > P4 family
Child terms with annotated genes: Solute transport > primary active transport > P-type ATPase superfamily > P4 family > phospholipid flippase complex > P4-type ATPase component ALA (12); Solute transport > primary active transport > P-type ATPase superfamily > P4 family > phospholipid flippase complex > regulatory component ALIS (4)
